Reactions with no subsystem in Legionella massiliensis LegA
Subsystem of EMBL GEMs Legionella massiliensis LegA, a genome-scale metabolic model of Legionella massiliensis LegA. It holds 16 reactions and 9 genes.

1. Cysteine lyase (nadph) (CYSLY3)
   L-Cysteine + H+ + NADPH → L-Alanine + Hydrogen sulfide + NADP+  (cytosol)
   Genes: WP_043874712.1

2. Biomass reaction (Growth)
   0.000215957 10-Formyltetrahydrofolate + 0.497466 L-Alanine + 0.000215957 S-Adenosyl-L-methionine + 0.286451 L-Arginine + 0.233442 L-Asparagine + 0.233442 L-Aspartate + 52.4155 ATP + 0.00504062 Calcium + 0.00504062 Chloride + 0.000557809 CoA + 9.68419e-05 Co2+ + 0.129292 CTP + 0.000686609 Cu2+ + 0.0886878 L-Cysteine + 0.0253397 DATP + 0.0261638 DCTP + 0.0261638 DGTP + 0.0253397 DTTP + 0.000215957 FAD + 0.00650293 Fe2+ + 0.00756142 Fe3+ + 0.254849 L-Glutamine + 0.254849 L-Glutamate + 0.59329 Glycine + 0.208303 GTP + 47.0666 H2O + 0.0917461 L-Histidine + 0.281354 L-Isoleucine + 0.189029 Potassium + 0.436303 L-Leucine + 0.332324 L-Lysine + 0.148832 L-Methionine + 0.00840103 Magnesium + 0.000215957 5,10-Methylenetetrahydrofolate + 0.000669178 Mn2+ + 9.68419e-05 Menaquinol 8 + 0.00177318 NAD+ + 0.000432883 NADP+ + 0.179414 L-Phenylalanine + 0.214074 L-Proline + 0.000215957 Pyridoxal 5'-phosphate + 0.000215957 Riboflavin + 0.208977 L-Serine + 0.004201 Sulfate + 0.000215957 5,6,7,8-Tetrahydrofolate + 0.000215957 Thiamine diphosphate + 0.245675 L-Threonine + 0.0550478 L-Tryptophan + 0.133541 L-Tyrosine + 0.0968419 Undecaprenyl-diphospho-N-acetylmuramoyl-(N-acetylglucosamine)-L-ala-D-glu-meso-2,6-diaminopimeloyl-D-ala-D-ala + 0.139553 UTP + 0.409798 L-Valine + 0.000330231 Zinc → 52.2462 ADP + 52.2462 H+ + 52.242 Phosphate + 0.749462 Diphosphate  (cytosol)

3. 3 hydroxyacyl CoA dehydratase  3 hydroxydodecanoyl CoA (ECOAH5_2)
   (S)-3-Hydroxydodecanoyl-CoA ⇌ H2O + Trans Dodec 2 enoyl CoA  (cytosol)

4. Glutaredoxin reductase (GRXR), EC 1.8.4.2
   Glutaredoxin (oxidized) + 2 Reduced glutathione → Glutaredoxin (reduced) + Oxidized glutathione  (cytosol)
   Genes: WP_043873309.1 or WP_043873645.1

5. Glutathione peroxidase (GTHPe_1)
   Oxidized glutathione + 2 H2O ⇌ 2 Reduced glutathione + Hydrogen peroxide  (extracellular space)
   Genes: WP_043873722.1

6. 3 hydroxyacyl CoA dehydrogenase  acetoacetyl CoA (HACD1_2)
   Acetoacetyl-CoA + H+ + NADH ⇌ NAD+ + S 3 Hydroxybutyryl CoA  (cytosol)
   Genes: WP_043874870.1

7. 3 hydroxyacyl CoA dehydratase  3 hydroxybutanoyl CoA (ECOAH1_2)
   S 3 Hydroxybutyryl CoA ⇌ Crotonoyl-CoA + H2O  (cytosol)

8. 3-ketoacyl-CoA thiolase (KAT2), EC 2.3.1.9
   3-Oxohexanoyl-CoA + CoA → Acetyl-CoA + Butanoyl-CoA  (cytosol)
   Genes: WP_043873430.1 or WP_043873999.1

9. Hydroxymethylglutaryl CoA synthase (ir) (HMGCOASi), EC 2.3.3.10
   Acetoacetyl-CoA + Acetyl-CoA + H2O → CoA + H+ + Hydroxymethylglutaryl CoA  (cytosol)

10. Hydroxymethylglutaryl CoA reductase (ir) (HMGCOARi), EC 1.1.1.34
   2 H+ + 2 NADPH + Hydroxymethylglutaryl CoA → CoA + 2 NADP+ + R Mevalonate  (cytosol)
   Genes: WP_043874291.1

11. 3-ketoacyl-CoA thiolase (KAT3), EC 2.3.1.9
   3-Oxooctanoyl-CoA + CoA → Acetyl-CoA + Hexanoyl-CoA (n-C6:0CoA)  (cytosol)
   Genes: WP_043873430.1

12. 3-ketoacyl-CoA thiolase (KAT4), EC 2.3.1.9
   3-Oxodecanoyl-CoA + CoA → Acetyl-CoA + Octanoyl-CoA (n-C8:0CoA)  (cytosol)
   Genes: WP_043873430.1

13. 3-ketoacyl-CoA thiolase (KAT5), EC 2.3.1.9
   3-Oxododecanoyl-CoA + CoA → Acetyl-CoA + Decanoyl-CoA (n-C10:0CoA)  (cytosol)
   Genes: WP_043873430.1

14. 3-ketoacyl-CoA thiolase (KAT6), EC 2.3.1.9
   3-Oxotetradecanoyl-CoA + CoA → Acetyl-CoA + Dodecanoyl-CoA (n-C12:0CoA)  (cytosol)
   Genes: WP_043873430.1

15. 3-ketoacyl-CoA thiolase (KAT7), EC 2.3.1.9
   3-Oxohexadecanoyl-CoA + CoA → Acetyl-CoA + Tetradecanoyl-CoA (n-C14:0CoA)  (cytosol)
   Genes: WP_043873430.1

16. Nicotinate phosphoribosyltransferase (NCTPPRT)
   Nicotinate D-ribonucleotide + Diphosphate ⇌ H+ + Nicotinate + 5-Phospho-alpha-D-ribose 1-diphosphate  (cytosol)
   Genes: WP_043874096.1